polymyxin resistance

Organism: Escherichia coli Nissle 1917
Source: ECOL316435-WGSCyc 22.0 (computationally predicted pathway/genome database)

Reactions in order:
1. UDP-α-D-glucuronate + NAD+ => UDP-β-L-threo-pentapyranos-4-ulose + CO2 + NADH (EC 1.1.1.305; RXN0-1861)
   no enzyme is linked to this step in the database
2. UDP-β-L-threo-pentapyranos-4-ulose + L-glutamate => UDP-4-amino-4-deoxy-β-L-arabinopyranose + 2-oxoglutarate (EC 2.6.1.87; RXN0-1863)
   enzyme: UDP-4-amino-4-deoxy-L-arabinose--oxoglutarate aminotransferase, encoded by GNBM-252
3. UDP-4-amino-4-deoxy-β-L-arabinopyranose + 10-formyl-tetrahydrofolate => H+ + UDP-4-deoxy-4-formamido-β-L-arabinopyranose + tetrahydrofolate (EC 2.1.2.13; RXN0-1862)
   no enzyme is linked to this step in the database
4. UDP-4-deoxy-4-formamido-β-L-arabinopyranose + di-trans,octa-cis-undecaprenyl phosphate => 4-deoxy-4-formamido-α-L-arabinopyranosyl ditrans,octacis-undecaprenyl phosphate + UDP (EC 2.7.8.30; RXN0-3521)
   no enzyme is linked to this step in the database
5. 4-deoxy-4-formamido-α-L-arabinopyranosyl ditrans,octacis-undecaprenyl phosphate + H2O => 4-amino-4-deoxy-α-L-arabinopyranosyl ditrans,octacis-undecaprenyl phosphate + formate (RXN0-5409)
   no enzyme is linked to this step in the database
6. Kdo2-lipid A + 2 4-amino-4-deoxy-α-L-arabinopyranosyl ditrans,octacis-undecaprenyl phosphate => 4'-α-L-Ara4N-α-Kdo-(2→4)-α-Kdo-(2→6)-[P4'-α-L-ara4N]-lipid A + 2 di-trans,octa-cis-undecaprenyl phosphate (EC 2.4.2.43; RXN0-2001)
   no enzyme is linked to this step in the database

Genes (1): GNBM-252

Identifier: PWY0-1338
Synonyms: biosynthesis of L-Ara4N-modified lipid A; biosynthesis of  4-amino-4-deoxy-L-arabinose-modified lipid A
Pathway class: Lipopolysaccharide Biosynthesis; Antibiotic Resistance
Linked pathways: Kdo2-lipid A -> (KDO)2-lipid A biosynthesis I
Evidence: computational
